A KEGG organism pathway
Organism: Flavivirga abyssicola (Prokaryotes > Bacteria > Bacteroidota > Flavivirga)
Projected from a reference pathway through KEGG orthologs, so not all of it need apply to this organism.

## Reactions
  L-Methionine => S-Adenosyl-L-methionine. Orthophosphate + Diphosphate + S-Adenosyl-L-methionine <=> ATP + L-Methionine + H2O (R00177, EC 2.5.1.6). Catalysed by S-adenosylmethionine synthetase: metK (Q4Q34_04760).
  cis-beta-D-Glucosyl-2-hydroxycinnamate => cis-2-Hydroxycinnamate. cis-beta-D-Glucosyl-2-hydroxycinnamate + H2O <=> cis-2-Hydroxycinnamate + D-Glucose (R04998, EC 3.2.1.21). Catalysed by beta-glucosidase: Q4Q34_01865, Q4Q34_03855, bglX (Q4Q34_04490), Q4Q34_10490, Q4Q34_10570, Q4Q34_18235, Q4Q34_18240.

Name of this pathway: Biosynthesis of various plant secondary metabolites - Flavivirga abyssicola
KEGG pathway fay00999
Class: Metabolism > Biosynthesis of other secondary metabolites
